RNA biosynthesis > RNA polymerase II-dependent transcription > transcription initiation > TFIIh basal transcription factor complex > CAK kinase module > cyclin-dependent kinase component
Avicennia marina, MapMan bin assignment (PLAZA 5.0)

Identifier: 15.3.3.5.2.2
Parent bin: RNA biosynthesis > RNA polymerase II-dependent transcription > transcription initiation > TFIIh basal transcription factor complex > CAK kinase module

Genes assigned to this bin (1):
- MSTRG.9283
